# FZR1
Organism: Homo sapiens
Evidence: text mining, prediction, high-throughput screens or automatic expansion of pathway diagrams; not curated as such by hand
Identifier: Q9UM11
Protein name: Fizzy-related protein homolog

Text-mined or predicted regulation:
- MAPK8 (Mitogen-activated protein kinase 8) acts on FZR1 [NetworKIN; PMID 17570479]
- Transcription factors without a cited paper, each regulates transcription of FZR1: CEBPA, EGR1, ESR1, ETS1, FOXA1, GATA2, GATA3, MITF [PAZAR, DoRothEA confidence D]; SMARCA4, SMARCB1 [ENCODE-proximal]; TFAP2C [JASPAR, PAZAR, DoRothEA confidence C]; ZHX1 [ReMap, DoRothEA confidence D]
- Phosphorylation at Ser40 by CDC14B [NCI-PID; PMID 18662541]
- Phosphorylation at Thr121 by CDC14B [NCI-PID; PMID 18662541]
- Phosphorylation at Ser151 by CDC14B [NCI-PID; PMID 18662541]
- Phosphorylation at Ser163 by CDC14B [NCI-PID; PMID 18662541]; MAPK8 [KEA; PMID 17570479]